Pathway: Lipopolysaccharide biosynthesis - Franconibacter pulveris
KEGG pathway fpul00540
Organism: Franconibacter pulveris (Prokaryotes > Bacteria > Enterobacteria > Franconibacter)
Derived from the reference map by orthology, which does not show that the pathway is active here.
Class: Metabolism > Glycan biosynthesis and metabolism

KDO2-lipid A biosynthesis, Raetz pathway, LpxL-LpxM type (module M00060, complete in this genome):
1) UDP-N-acetyl-alpha-D-glucosamine => UDP-3-O-(3-hydroxytetradecanoyl)-N-acetylglucosamine. (3R)-3-Hydroxytetradecanoyl-[acyl-carrier protein] + UDP-N-acetyl-alpha-D-glucosamine <=> Acyl-carrier protein + UDP-3-O-(3-hydroxytetradecanoyl)-N-acetylglucosamine (R04567, EC 2.3.1.129). Catalysed by UDP-N-acetylglucosamine acyltransferase: lpxA (ACBV55_03850).
2) UDP-3-O-(3-hydroxytetradecanoyl)-N-acetylglucosamine => UDP-3-O-(3-hydroxytetradecanoyl)-D-glucosamine. UDP-3-O-(3-hydroxytetradecanoyl)-N-acetylglucosamine + H2O <=> UDP-3-O-(3-hydroxytetradecanoyl)-D-glucosamine + Acetate (R04587, EC 3.5.1.108). Catalysed by UDP-3-O-[3-hydroxymyristoyl] N-acetylglucosamine deacetylase: lpxC (ACBV55_03455).
3) UDP-3-O-(3-hydroxytetradecanoyl)-D-glucosamine => UDP-2,3-bis(3-hydroxytetradecanoyl)glucosamine. UDP-3-O-(3-hydroxytetradecanoyl)-D-glucosamine + (3R)-3-Hydroxytetradecanoyl-[acyl-carrier protein] <=> UDP-2,3-bis(3-hydroxytetradecanoyl)glucosamine + Acyl-carrier protein (R04550, EC 2.3.1.191). Catalysed by UDP-3-O-[3-hydroxymyristoyl] glucosamine N-acyltransferase: lpxD (ACBV55_03840).
4) UDP-2,3-bis(3-hydroxytetradecanoyl)glucosamine => Lipid X. UDP-2,3-bis(3-hydroxytetradecanoyl)glucosamine + H2O <=> UMP + Lipid X (R04549, EC 3.6.1.54). Catalysed by UDP-2,3-diacylglucosamine hydrolase: lpxH (ACBV55_05575).
5) UDP-2,3-bis(3-hydroxytetradecanoyl)glucosamine + Lipid X => Lipid A disaccharide. UDP-2,3-bis(3-hydroxytetradecanoyl)glucosamine + Lipid X <=> UDP + Lipid A disaccharide (R04606, EC 2.4.1.182). Catalysed by lipid-A-disaccharide synthase: lpxB (ACBV55_03855).
6) Lipid A disaccharide => 2,3,2'3'-Tetrakis(3-hydroxytetradecanoyl)-D-glucosaminyl-1,6-beta-D-glucosamine 1,4'-bisphosphate. ATP + Lipid A disaccharide <=> ADP + 2,3,2'3'-Tetrakis(3-hydroxytetradecanoyl)-D-glucosaminyl-1,6-beta-D-glucosamine 1,4'-bisphosphate (R04657, EC 2.7.1.130). Catalysed by tetraacyldisaccharide 4'-kinase: lpxK (ACBV55_07255).
7) 2,3,2'3'-Tetrakis(3-hydroxytetradecanoyl)-D-glucosaminyl-1,6-beta-D-glucosamine 1,4'-bisphosphate => 3-Deoxy-D-manno-octulosonyl-lipid IV(A). 2,3,2'3'-Tetrakis(3-hydroxytetradecanoyl)-D-glucosaminyl-1,6-beta-D-glucosamine 1,4'-bisphosphate + CMP-3-deoxy-D-manno-octulosonate <=> 3-Deoxy-D-manno-octulosonyl-lipid IV(A) + CMP (R04658, EC 2.4.99.12). Catalysed by 3-deoxy-D-manno-octulosonic-acid transferase: waaA (ACBV55_22200).
8) 3-Deoxy-D-manno-octulosonyl-lipid IV(A) => KDO2-lipid IVA. 3-Deoxy-D-manno-octulosonyl-lipid IV(A) + CMP-3-deoxy-D-manno-octulosonate <=> KDO2-lipid IVA + CMP (R05074, EC 2.4.99.13). Catalysed by 3-deoxy-D-manno-octulosonic-acid transferase: waaA.
9) KDO2-lipid IVA => Lauroyl-KDO2-lipid IV(A). Dodecanoyl-[acyl-carrier protein] + KDO2-lipid IVA <=> Lauroyl-KDO2-lipid IV(A) + Acyl-carrier protein (R05146, EC 2.3.1.241). Catalysed by Kdo2-lipid IVA lauroyltransferase/acyltransferase: ACBV55_07775.
10) Lauroyl-KDO2-lipid IV(A) => KDO2-lipid A. Tetradecanoyl-[acp] + Lauroyl-KDO2-lipid IV(A) <=> KDO2-lipid A + Acyl-carrier protein (R05075, EC 2.3.1.243). Catalysed by lauroyl-Kdo2-lipid IVA myristoyltransferase: lpxM (ACBV55_08560).

Further reactions:
  1-Dephospho-KDO2-lipid A => 1-PEtN-KDO2-lipid A. Phosphatidylethanolamine + 1-Dephospho-KDO2-lipid A <=> Diacylglycerol + 1-PEtN-KDO2-lipid A (R12202, EC 2.7.8.43). Catalysed by lipid A ethanolaminephosphotransferase: eptA (ACBV55_10965).
  Lipid IIA => Lipid IIB. Palmitoylphosphatidylcholine + Lipid IIA <=> 2-Acyl-sn-glycero-3-phosphocholine + Lipid IIB (R12206, EC 2.3.1.251). Catalysed by lipid IVA palmitoyltransferase: pagP (ACBV55_05945).
  2,3,2'3'-Tetrakis(3-hydroxytetradecanoyl)-D-glucosaminyl-1,6-beta-D-glucosamine 1,4'-bisphosphate => Lipid IVB. Palmitoylphosphatidylcholine + 2,3,2'3'-Tetrakis(3-hydroxytetradecanoyl)-D-glucosaminyl-1,6-beta-D-glucosamine 1,4'-bisphosphate <=> 2-Acyl-sn-glycero-3-phosphocholine + Lipid IVB (R12187, EC 2.3.1.251). Catalysed by lipid IVA palmitoyltransferase: pagP.
  Deacyl-lipid IVA => Deacyl-lipid IVB. Palmitoylphosphatidylcholine + Deacyl-lipid IVA <=> 2-Acyl-sn-glycero-3-phosphocholine + Deacyl-lipid IVB (R12200, EC 2.3.1.251). Catalysed by lipid IVA palmitoyltransferase: pagP.
  KDO2-lipid IVA => (9Z)-Hexadec-9-enoyl-KDO2-lipid IV(A). Hexadecenoyl-[acyl-carrier protein] + KDO2-lipid IVA <=> (9Z)-Hexadec-9-enoyl-KDO2-lipid IV(A) + Acyl-carrier protein (R10906, EC 2.3.1.242). Catalysed by KDO2-lipid IV(A) palmitoleoyltransferase: lpxP (ACBV55_04595).
  (9Z)-Hexadec-9-enoyl-KDO2-lipid IV(A) => Palmitoleoyl-myristoyl-KDO2-lipid A. Tetradecanoyl-[acp] + (9Z)-Hexadec-9-enoyl-KDO2-lipid IV(A) <=> Palmitoleoyl-myristoyl-KDO2-lipid A + Acyl-carrier protein (R12197, EC 2.3.1.243). Catalysed by lauroyl-Kdo2-lipid IVA myristoyltransferase: lpxM.
  KDO2-lipid A => KDO2-lipid A 1-diphosphate. di-trans,poly-cis-Undecaprenyl diphosphate + KDO2-lipid A <=> di-trans,poly-cis-Undecaprenyl phosphate + KDO2-lipid A 1-diphosphate (R11186, EC 2.7.4.29). Catalysed by Kdo2-lipid A phosphotransferase: ACBV55_15575.
  KDO2-lipid A => PEtN-KDO2-lipid A. Phosphatidylethanolamine + KDO2-lipid A <=> 1,2-Diacyl-sn-glycerol + PEtN-KDO2-lipid A (R11204, EC 2.7.8.42). Catalysed by KDO II ethanolaminephosphotransferase: eptB (ACBV55_21775).
  KDO2-lipid A => KDO2-lipid A 1-(2-aminoethyl diphosphate). Phosphatidylethanolamine + KDO2-lipid A <=> Diacylglycerol + KDO2-lipid A 1-(2-aminoethyl diphosphate) (R11555, EC 2.7.8.43). Catalysed by lipid A ethanolaminephosphotransferase: eptA.
  KDO2-lipid A 1-(2-aminoethyl diphosphate) => KDO2-lipid A 1,4'-bis(2-aminoethyl diphosphate). Phosphatidylethanolamine + KDO2-lipid A 1-(2-aminoethyl diphosphate) <=> Diacylglycerol + KDO2-lipid A 1,4'-bis(2-aminoethyl diphosphate) (R11557, EC 2.7.8.43). Catalysed by lipid A ethanolaminephosphotransferase: eptA.
  KDO2-lipid A => C16-KDO2-lipid A. Palmitoylphosphatidylcholine + KDO2-lipid A <=> 2-Acyl-sn-glycero-3-phosphocholine + C16-KDO2-lipid A (R12211, EC 2.3.1.251). Catalysed by lipid IVA palmitoyltransferase: pagP.
  Octadecanoyl-[acyl-carrier protein] + H. pylori KDO2-lipid IVA <=> Stearoyl-KDO2-lipid IVA + Acyl-carrier protein (R12193, EC 2.3.1.-). Catalysed by Kdo2-lipid IVA lauroyltransferase/acyltransferase: ACBV55_07775.
  3-Deoxy-D-manno-octulosonyl-lipid IV(A) + CMP-3-deoxy-D-manno-octulosonate <=> Di[3-deoxy-D-manno-octulosonyl]-lipid IV(A) + CMP (R06285, EC 2.4.99.13). Catalysed by 3-deoxy-D-manno-octulosonic-acid transferase: waaA.

Other genes on the map:
  rfaC (ACBV55_22160): (GenBank) lipopolysaccharide heptosyltransferase RfaC [K02841; EC 2.4.99.23]
  rfaF (ACBV55_22155): (GenBank) ADP-heptose--LPS heptosyltransferase RfaF [K02843; EC 2.4.99.24]
  rfaQ (ACBV55_22165): (GenBank) putative lipopolysaccharide heptosyltransferase III [K02849; EC 2.4.99.25]
  ACBV55_22185: glycosyltransferase [K19354; EC 2.4.1.-]
  ACBV55_22170: glycosyltransferase family 4 protein [K02844; EC 2.4.1.-]

Modules complete in this genome:
  KDO2-lipid A biosynthesis, Raetz pathway, LpxL-LpxM type (M00060)
